1926283.3 (emmamglass/ProbioticsAndWomensHealth): Monoterpenoid biosynthesis
Organism: Lachnoclostridium edouardi
4 reactions and 1 gene.
The model file names no subsystems; reactions are grouped by the subsystem or pathway that their identifiers have in BiGG, VMH, KEGG or MetaCyc, so a group may be only a fragment of its pathway.

reaction | equation | compartment | EC | gene rule | PMID
(-)-Limonene,NADPH:oxygen oxidoreductase (6-hydroxylating) | Limonene + NADPH + O2 + H+ -> (-)-trans-Carveol + H2O + NADP | cytosol | 1.14.13.48 | ag:AAC25032 | -
Carveol Dehydrogenase | NADP + (-)-trans-Carveol <-> Carvol + NADPH + H+ | cytosol | 1.1.1.243 | ag:AAC25032 | -
(-)-Limonene,NADPH:oxygen oxidoreductase (7-hydroxylating) | NADPH + O2 + H+ + Limonene -> Perillyl alcohol + H2O + NADP | cytosol | 1.14.13.49 | ag:AAC25032 | -
Geranyl-Diphosphate Diphosphate-Lyase [Cyclizing, (-)-Endo-Fenchol-Forming] | H2O + Geranyldiphosphate <-> Fenchyl alcohol + PPi + H+ | cytosol | 4.2.3.10 | - | -